Menaquinone biosynthesis in Lentzea aerocolonigenes

Class: Quinol/quinone metabolism. Proteins placed by automatic annotation (unreviewed entries).

Sub-pathway: menaquinol from 1,4-dihydroxy-2-naphthoate
Step 1 of 2: 1,4-dihydroxy-2-naphthoate polyprenyltransferase (EC 2.5.1.74). Genes: menA (UK23_02520, A0A0F0HEU8)
  an all-trans-polyprenyl diphosphate + 1,4-dihydroxy-2-naphthoate + H(+) = a 2-demethylmenaquinol + CO2 + diphosphate [RHEA:26478]
Step 2 of 2: demethylmenaquinone methyltransferase (EC 2.1.1.163). Genes: menG (UK23_02620, A0A0F0HGL2)
  a 2-demethylmenaquinol + S-adenosyl-L-methionine = a menaquinol + S-adenosyl-L-homocysteine + H(+) [RHEA:42640]

Not placed at a step:
Member: o-succinylbenzoate synthase (EC 4.2.1.113). Genes: menC (UK23_12020, A0A0F0H913)
  (1R,6R)-6-hydroxy-2-succinyl-cyclohexa-2,4-diene-1-carboxylate = 2-succinylbenzoate + H2O [RHEA:10196]
Member: 2-succinyl-5-enolpyruvyl-6-hydroxy-3-cyclohexene-1-carboxylic-acid synthase (EC 2.2.1.9). Genes: menD (UK23_02550, A0A0F0HDB6)
  isochorismate + 2-oxoglutarate + H(+) = 5-enolpyruvoyl-6-hydroxy-2-succinyl-cyclohex-3-ene-1-carboxylate + CO2 [RHEA:25593]
Member: 1,4-dihydroxy-2-naphthoyl-CoA synthase (EC 4.1.3.36). Genes: menB (UK23_02540, A0A0F0HAY3)
  2-succinylbenzoyl-CoA + H(+) = 1,4-dihydroxy-2-naphthoyl-CoA + H2O [RHEA:26562]
Other members. Genes: UK23_10380 (A0A0F0H4J4), UK23_10085 (A0A0F0H6X0)
